# Arginine and proline metabolism - Mycetohabitans rhizoxinica
KEGG pathway brh00330
Organism: Mycetohabitans rhizoxinica (Prokaryotes > Bacteria > Betaproteobacteria > Mycetohabitans)
The steps and any description are KEGG's general ones. This genome's genes are matched to them by orthology.
Class: Metabolism > Amino acid metabolism

[Proline biosynthesis, glutamate => proline (module M00015, complete in this genome)]
1) L-Glutamate => L-Glutamyl 5-phosphate. ATP + L-Glutamate <=> ADP + L-Glutamyl 5-phosphate (R00239, EC 2.7.2.11). Catalysed by glutamate 5-kinase: RBRH_03230.
2) L-Glutamyl 5-phosphate => L-Glutamate 5-semialdehyde. L-Glutamate 5-semialdehyde + Orthophosphate + NADP+ <=> L-Glutamyl 5-phosphate + NADPH + H+ (R03313, EC 1.2.1.41). Catalysed by glutamate-5-semialdehyde dehydrogenase: RBRH_03177.
3) L-Glutamate 5-semialdehyde <=> (S)-1-Pyrroline-5-carboxylate. L-Glutamate 5-semialdehyde <=> (S)-1-Pyrroline-5-carboxylate + H2O (R03314). Non-enzymatic.
4) (S)-1-Pyrroline-5-carboxylate <=> L-Proline. L-Proline + NADP+ <=> (S)-1-Pyrroline-5-carboxylate + NADPH + H+ (R01251, EC 1.5.1.2). Catalysed by pyrroline-5-carboxylate reductase: RBRH_01662.

[Proline degradation, proline => glutamate (module M00970, complete in this genome)]
1) L-Proline => (S)-1-Pyrroline-5-carboxylate. L-Proline + Quinone <=> (S)-1-Pyrroline-5-carboxylate + Hydroquinone (R01253, EC 1.5.5.2). Catalysed by RHH-type transcriptional regulator, proline utilization regulon repressor / proline dehydrogenase / delta 1-pyrroline-5-carboxylate dehydrogenase: RBRH_00839.
2) (S)-1-Pyrroline-5-carboxylate <=> L-Glutamate 5-semialdehyde. L-Glutamate 5-semialdehyde <=> (S)-1-Pyrroline-5-carboxylate + H2O (R03314). Non-enzymatic.
3) L-Glutamate 5-semialdehyde => L-Glutamate. L-Glutamate 5-semialdehyde + NADP+ + H2O <=> L-Glutamate + NADPH + H+ (R13148, EC 1.2.1.88). Catalysed by RHH-type transcriptional regulator, proline utilization regulon repressor / proline dehydrogenase / delta 1-pyrroline-5-carboxylate dehydrogenase: RBRH_00839.

[Polyamine biosynthesis, arginine => agmatine => putrescine => spermidine (module M00133, partly present)]
1) L-Arginine => Agmatine. L-Arginine <=> Agmatine + CO2 (R00566, EC 4.1.1.19). Catalysed by arginine decarboxylase: RBRH_03122.
2) Agmatine => Putrescine. Reaction R01157. No gene is listed for this step.
3) New starting compound: S-Adenosyl-L-methionine => S-Adenosylmethioninamine. Reaction R00178. No gene is listed for this step.
4) S-Adenosylmethioninamine + Putrescine => Spermidine. S-Adenosylmethioninamine + Putrescine <=> 5'-Methylthioadenosine + Spermidine (R01920, EC 2.5.1.16). Catalysed by spermidine synthase: RBRH_03188.

[Further reactions]
- N2-Succinyl-L-arginine => N2-Succinyl-L-ornithine. N2-Succinyl-L-arginine + 2 H2O <=> N2-Succinyl-L-ornithine + CO2 + 2 Ammonia (R04189, EC 3.5.3.23). Catalysed by succinylarginine dihydrolase: RBRH_04222.
- (S)-1-Pyrroline-5-carboxylate <=> L-Proline. L-Proline + NAD+ <=> (S)-1-Pyrroline-5-carboxylate + NADH + H+ (R01248, EC 1.5.1.2). Catalysed by pyrroline-5-carboxylate reductase: RBRH_01662.
- Creatinine => N-Methylhydantoin. Creatinine + H2O <=> N-Methylhydantoin + Ammonia (R02922, EC 3.5.4.21). Catalysed by cytosine/creatinine deaminase: RBRH_03808.
- L-Glutamate 5-semialdehyde => L-Glutamate. L-Glutamate 5-semialdehyde + NAD+ + H2O <=> L-Glutamate + NADH + H+ (R00245, EC 1.2.1.88). Catalysed by RHH-type transcriptional regulator, proline utilization regulon repressor / proline dehydrogenase / delta 1-pyrroline-5-carboxylate dehydrogenase: RBRH_00839.
- (S)-1-Pyrroline-5-carboxylate => L-Glutamate. (S)-1-Pyrroline-5-carboxylate + NAD+ + 2 H2O <=> L-Glutamate + NADH + H+ (R00707, EC 1.2.1.88). Catalysed by RHH-type transcriptional regulator, proline utilization regulon repressor / proline dehydrogenase / delta 1-pyrroline-5-carboxylate dehydrogenase: RBRH_00839.
- L-1-Pyrroline-3-hydroxy-5-carboxylate => Hydroxyproline. Hydroxyproline + NAD+ <=> L-1-Pyrroline-3-hydroxy-5-carboxylate + NADH + H+ (R03291, EC 1.5.1.2). Catalysed by pyrroline-5-carboxylate reductase: RBRH_01662.
- L-1-Pyrroline-3-hydroxy-5-carboxylate => Hydroxyproline. Hydroxyproline + NADP+ <=> L-1-Pyrroline-3-hydroxy-5-carboxylate + NADPH + H+ (R03293, EC 1.5.1.2). Catalysed by pyrroline-5-carboxylate reductase: RBRH_01662.
- L-4-Hydroxyglutamate semialdehyde => L-erythro-4-Hydroxyglutamate. L-erythro-4-Hydroxyglutamate + NADH + H+ <=> L-4-Hydroxyglutamate semialdehyde + NAD+ + H2O (R05051, EC 1.2.1.88). Catalysed by RHH-type transcriptional regulator, proline utilization regulon repressor / proline dehydrogenase / delta 1-pyrroline-5-carboxylate dehydrogenase: RBRH_00839.
- L-1-Pyrroline-3-hydroxy-5-carboxylate => L-erythro-4-Hydroxyglutamate. L-1-Pyrroline-3-hydroxy-5-carboxylate + NAD+ + 2 H2O <=> L-erythro-4-Hydroxyglutamate + NADH + H+ (R04444, EC 1.2.1.88). Catalysed by RHH-type transcriptional regulator, proline utilization regulon repressor / proline dehydrogenase / delta 1-pyrroline-5-carboxylate dehydrogenase: RBRH_00839.
- L-1-Pyrroline-3-hydroxy-5-carboxylate => L-erythro-4-Hydroxyglutamate. L-1-Pyrroline-3-hydroxy-5-carboxylate + NADP+ + 2 H2O <=> L-erythro-4-Hydroxyglutamate + NADPH + H+ (R04445, EC 1.2.1.88). Catalysed by RHH-type transcriptional regulator, proline utilization regulon repressor / proline dehydrogenase / delta 1-pyrroline-5-carboxylate dehydrogenase: RBRH_00839.

[Compounds on the reference map, across all species]
Peptide; S-Adenosyl-L-methionine; Pyruvate; L-Glutamate; Glyoxylate; L-Arginine; L-Ornithine; Urea; Putrescine; L-Proline; Agmatine; Sarcosine; p-Coumaroyl-CoA; Creatine; Spermidine; 4-Aminobutanoate; Feruloyl-CoA; 5-Aminopentanoate; N-Carbamoylputrescine; L-Aspartate 4-semialdehyde; Nitric oxide; 4-Aminobutyraldehyde; Guanidinoacetate; Spermine; D-Proline; Creatinine; Homocarnosine; 1,3-Diaminopropane; 4-Guanidinobutanoate; N-Carbamoylsarcosine; 5-Amino-2-oxopentanoic acid; S-Adenosylmethioninamine; Hydroxyproline; L-Glutamate 5-semialdehyde; N-Acetyl-L-glutamate 5-semialdehyde; Nopaline; Phosphocreatine; N-Methylhydantoin; 4-Guanidinobutanal; N-Acetylputrescine; 4-Acetamidobutanoate; 4-Guanidinobutanamide; Phosphoguanidinoacetate; L-Glutamyl 5-phosphate; N2-Succinyl-L-arginine; Norspermidine; N2-Succinyl-L-ornithine; 1-Pyrroline-2-carboxylate; 5-Guanidino-2-oxopentanoate; (S)-1-Pyrroline-5-carboxylate; Octopine; L-1-Pyrroline-3-hydroxy-5-carboxylate; trans-3-Hydroxy-L-proline; N-Succinyl-L-glutamate; N-Succinyl-L-glutamate 5-semialdehyde; N(omega)-Hydroxyarginine; N4-Acetylaminobutanal; L-4-Hydroxyglutamate semialdehyde; L-Arginine phosphate; (4R)-4-Hydroxy-2-oxoglutarate; L-erythro-4-Hydroxyglutamate; Feruloylputrescine; gamma-L-Glutamylputrescine; gamma-Glutamyl-gamma-aminobutyraldehyde; 4-(L-gamma-Glutamylamino)butanoate; Carboxyspermidine; Carboxynorspermidine; p-Coumaroylputrescine; cis-3-Hydroxy-L-proline; N1-(3-Aminopropyl)agmatine; N1-[(S)-3-amino-3-carboxypropyl]agmatine

[Modules complete in this genome]
- Proline biosynthesis, glutamate => proline (M00015)
- Proline degradation, proline => glutamate (M00970)

[Related pathways]
- Citrate cycle (TCA cycle); Arginine biosynthesis; Alanine, aspartate and glutamate metabolism; Glycine, serine and threonine metabolism; Cysteine and methionine metabolism; Lysine degradation; beta-Alanine metabolism; D-Amino acid metabolism; Glutathione metabolism; Glyoxylate and dicarboxylate metabolism; Butanoate metabolism; Pantothenate and CoA biosynthesis
